# Cytoskeleton organisation > microtubular network > alpha-beta-Tubulin heterodimer > component alpha-Tubulin

Organism: Davidia involucrata
Source: MapMan bin assignment (PLAZA 5.0)

Genes assigned to this bin (9):
- Dinv23070
- Dinv26981
- Dinv13466
- Dinv22031
- Dinv01148
- Dinv09535
- Dinv11473
- Dinv16068
- Dinv33745

Identifier: 20.1.1.1
Parent bin: Cytoskeleton organisation > microtubular network > alpha-beta-Tubulin heterodimer
